Pathway: Lysine biosynthesis - Desulfitobacterium elongatum NIT-TF6
KEGG pathway delo00300
Organism: Desulfitobacterium elongatum NIT-TF6
Derived from the reference map by orthology, which does not show that the pathway is active here.
Only part of this genome's gene assignments is listed here.
Class: Metabolism > Amino acid metabolism

Reactions
(2S,4S)-4-Hydroxy-2,3,4,5-tetrahydrodipicolinate => 2,3,4,5-Tetrahydrodipicolinate. 2,3,4,5-Tetrahydrodipicolinate + NAD+ + H2O <=> (2S,4S)-4-Hydroxy-2,3,4,5-tetrahydrodipicolinate + NADH + H+ (R04198, EC 1.17.1.8). Catalysed by 4-hydroxy-tetrahydrodipicolinate reductase: dapB (DESULF6_14050).
(2S,4S)-4-Hydroxy-2,3,4,5-tetrahydrodipicolinate => 2,3,4,5-Tetrahydrodipicolinate. 2,3,4,5-Tetrahydrodipicolinate + NADP+ + H2O <=> (2S,4S)-4-Hydroxy-2,3,4,5-tetrahydrodipicolinate + NADPH + H+ (R04199, EC 1.17.1.8). Catalysed by 4-hydroxy-tetrahydrodipicolinate reductase: dapB.
LL-2,6-Diaminoheptanedioate <=> meso-2,6-Diaminoheptanedioate (R02735, EC 5.1.1.7). Catalysed by diaminopimelate epimerase: dapF (DESULF6_11590).
